spirapril pharmacodynamics pathway
Heterocephalus glaber, Rat Genome Database Pathway Ontology annotations

The pathway of spirapril-target interaction and of the biochemical or physiological responses to drug. The drug is an ACE inhibitor used for the treatment of hypertension and also for other cardiovascular and kidney diseases. Genetic variations can cause differences in the response of the organism to the drug.

Identifier: PW:0001827
Parent terms: is a ACE inhibitor pharmacodynamics pathway; is a spirapril drug pathway
Evidence codes: ISO sequence orthology

Genes annotated directly: ISO from SMPDB (4):
Ace, Agt, Agtr1, Ren
